# RNA processing > organelle machinery > plastidial mRNA stabilisation > ribonucleoprotein (CP33b)

Organism: Glycine max
Source: MapMan bin assignment (PLAZA 5.0)

Genes assigned to this bin (2):
- LOC100792275 (29 kDa ribonucleoprotein, chloroplastic)
- LOC100793319 (RNA-binding domain-containing protein)

Identifier: 16.11.2.4
Parent bin: RNA processing > organelle machinery > plastidial mRNA stabilisation
